Pathway: Fluorobenzoate degradation - Eleftheria terrae
KEGG pathway etb00364
Organism: Eleftheria terrae (Prokaryotes > Bacteria > Betaproteobacteria > Eleftheria)
Derived from the reference map by orthology, which does not show that the pathway is active here.
Class: Metabolism > Xenobiotics biodegradation and metabolism

## Reactions
- 5-Fluoromuconolactone => 2-Maleylacetate. 5-Fluoromuconolactone + H2O <=> 2-Maleylacetate + Hydrofluoric acid (R08120, EC 3.1.1.45). Catalysed by carboxymethylenebutenolidase: N7L95_21735.
- 4-Fluoromuconolactone => 2-Maleylacetate. 4-Fluoromuconolactone + H2O <=> 2-Maleylacetate + Hydrofluoric acid (R08121, EC 3.1.1.45). Catalysed by carboxymethylenebutenolidase: N7L95_21735.
